Transport, Outer Membrane in Oleiphilus messinensis ME102
Subsystem of EMBL GEMs Oleiphilus messinensis ME102, a genome-scale metabolic model of Oleiphilus messinensis ME102. It holds 13 reactions and 15 genes.
The model file names no subsystems; reactions are grouped by the subsystem or pathway that their identifiers have in BiGG, VMH, KEGG or MetaCyc, so a group may be only a fragment of its pathway.

1. 3,4DHBZt2
   3,4-Dihydroxybenzoate [extracellular space] ⇌ 3,4-Dihydroxybenzoate [periplasm]
   Genes: WP_087459460.1

2. 3-methylbutanoic acid transport via diffusion (extracellular to periplasm)
   3-Methylbutanoic acid [extracellular space] ⇌ 3-Methylbutanoic acid [periplasm]
   Genes: WP_087460732.1 or WP_087460874.1

3. Guanine transport via diffusion (extracellular to periplasm)
   Guanine [extracellular space] ⇌ Guanine [periplasm]
   Genes: WP_087460732.1 or WP_087460874.1

4. 4-hydroxyphenylacetate transport via diffusion (extracellular to periplasm)
   4-Hydroxyphenylacetate [extracellular space] ⇌ 4-Hydroxyphenylacetate [periplasm]
   Genes: WP_087462499.1

5. Isobutyrate transport via diffusion (extracellular to periplasm)
   Isobutyrate [extracellular space] ⇌ Isobutyrate [periplasm]
   Genes: WP_087460732.1 or WP_087460874.1

6. KDO(2)-lipid IV A transport via vector (periplasm to extracellular)
   KDO(2)-lipid IV(A) [periplasm] → KDO(2)-lipid IV(A) [extracellular space]

7. Propanol transport via diffusion (extracellular to periplasm)
   1-Propanol [extracellular space] ⇌ 1-Propanol [periplasm]
   Genes: WP_087460732.1 or WP_087460874.1

8. Salmochelin S4 Fe III transport via ton system extracellular
   H+ [periplasm] + Salmochelin-S4-Fe-III [extracellular space] → H+ [cytosol] + Salmochelin-S4-Fe-III [periplasm]
   Genes: (WP_087459565.1 and WP_087460119.1 and WP_087461578.1 and WP_087464470.1) or (WP_087459565.1 and WP_087460324.1 and WP_087461578.1 and WP_087464470.1) or (WP_087459565.1 and WP_087461578.1 and WP_087462853.1 and WP_087464470.1) or (WP_087459565.1 and WP_087461578.1 and WP_087464470.1 and WP_087464693.1) or (WP_087460119.1 and WP_087461578.1 and WP_087462724.1 and WP_087464470.1) or (WP_087460324.1 and WP_087461578.1 and WP_087462724.1 and WP_087464470.1) or (WP_087461578.1 and WP_087462724.1 and WP_087462853.1 and WP_087464470.1) or (WP_087461578.1 and WP_087462724.1 and WP_087464470.1 and WP_087464693.1)

9. Toluene  outer membrane porin transport
   Toluene [extracellular space] ⇌ Toluene [periplasm]
   Genes: WP_087460732.1 or WP_087460874.1

10. Novobiocin transport via diffusion (extracellular to periplasm)
   Novobiocin [extracellular space] ⇌ Novobiocin [periplasm]
   Genes: none (spontaneous)

11. Novobiocin transport via TolC system
   H+ [periplasm] + Novobiocin [periplasm] → H+ [cytosol] + Novobiocin [extracellular space]
   Genes: WP_087460014.1 and WP_087461426.1 and WP_087464454.1

12. Rifampin transport via diffusion (extracellular to periplasm)
   Rifampin [extracellular space] ⇌ Rifampin [periplasm]
   Genes: none (spontaneous)

13. Rifampin transport via TolC system
   H+ [periplasm] + Rifampin [periplasm] → H+ [cytosol] + Rifampin [extracellular space]
   Genes: WP_087460014.1 and WP_087461426.1 and WP_087464454.1